# Amino acid metabolism > biosynthesis > shikimate family > tryptophan > anthranilate phosphoribosyltransferase

Organism: Brachypodium distachyon
Source: MapMan bin assignment (PLAZA 5.0)

Genes assigned to this bin (1):
- LOC100834744 (anthranilate phosphoribosyltransferase, chloroplastic)

Identifier: 4.1.5.3.2
Parent bin: Amino acid metabolism > biosynthesis > shikimate family > tryptophan
